Pathway: Purine metabolism - Actinomadura sp. WMMB 499
KEGG pathway actw00230
Organism: Actinomadura sp. WMMB 499 (Prokaryotes > Bacteria > Actinomycetota > Actinomadura)
Genes are placed on KEGG's reference pathway by orthology. The organism may not use every step.
Class: Metabolism > Nucleotide metabolism

## De novo purine biosynthesis, PRPP + glutamine => IMP (module M00048, complete in this genome)
1. 5-Phospho-alpha-D-ribose 1-diphosphate + L-Glutamine => 5-Phosphoribosylamine. 5-Phosphoribosylamine + Diphosphate + L-Glutamate <=> L-Glutamine + 5-Phospho-alpha-D-ribose 1-diphosphate + H2O (R01072, EC 2.4.2.14). Catalysed by amidophosphoribosyltransferase: F7P10_23000.
2. 5-Phosphoribosylamine => 5'-Phosphoribosylglycinamide. ATP + 5-Phosphoribosylamine + Glycine <=> ADP + Orthophosphate + 5'-Phosphoribosylglycinamide (R04144, EC 6.3.4.13). Catalysed by phosphoribosylamine---glycine ligase: purD (F7P10_18070).
3. 5'-Phosphoribosylglycinamide => 5'-Phosphoribosyl-N-formylglycinamide. 10-Formyltetrahydrofolate + 5'-Phosphoribosylglycinamide <=> Tetrahydrofolate + 5'-Phosphoribosyl-N-formylglycinamide (R04325, EC 2.1.2.2). Catalysed by phosphoribosylglycinamide formyltransferase 1: F7P10_12715.
4. 5'-Phosphoribosyl-N-formylglycinamide => 2-(Formamido)-N1-(5'-phosphoribosyl)acetamidine. ATP + 5'-Phosphoribosyl-N-formylglycinamide + L-Glutamine + H2O <=> ADP + Orthophosphate + 2-(Formamido)-N1-(5'-phosphoribosyl)acetamidine + L-Glutamate (R04463, EC 6.3.5.3). Catalysed by phosphoribosylformylglycinamidine synthase subunit PurS: purS (F7P10_22950); phosphoribosylformylglycinamidine synthase subunit PurQ / glutaminase: purQ (F7P10_22960); phosphoribosylformylglycinamidine synthase subunit PurL: purL (F7P10_22965).
5. 2-(Formamido)-N1-(5'-phosphoribosyl)acetamidine => Aminoimidazole ribotide. ATP + 2-(Formamido)-N1-(5'-phosphoribosyl)acetamidine <=> ADP + Orthophosphate + Aminoimidazole ribotide (R04208, EC 6.3.3.1). Catalysed by phosphoribosylformylglycinamidine cyclo-ligase: F7P10_23005.
6. Aminoimidazole ribotide => 5-Carboxyamino-1-(5-phospho-D-ribosyl)imidazole. ATP + Aminoimidazole ribotide + HCO3- <=> ADP + Orthophosphate + 5-Carboxyamino-1-(5-phospho-D-ribosyl)imidazole (R07404, EC 6.3.4.18). Catalysed by 5-(carboxyamino)imidazole ribonucleotide synthase: F7P10_12200.
7. 5-Carboxyamino-1-(5-phospho-D-ribosyl)imidazole <=> 1-(5-Phospho-D-ribosyl)-5-amino-4-imidazolecarboxylate (R07405, EC 5.4.99.18). Catalysed by 5-(carboxyamino)imidazole ribonucleotide mutase: purE (F7P10_12195).
8. 1-(5-Phospho-D-ribosyl)-5-amino-4-imidazolecarboxylate <=> 1-(5'-Phosphoribosyl)-5-amino-4-(N-succinocarboxamide)-imidazole. ATP + 1-(5-Phospho-D-ribosyl)-5-amino-4-imidazolecarboxylate + L-Aspartate <=> ADP + Orthophosphate + 1-(5'-Phosphoribosyl)-5-amino-4-(N-succinocarboxamide)-imidazole (R04591, EC 6.3.2.6). Catalysed by phosphoribosylaminoimidazole-succinocarboxamide synthase: F7P10_17615.
9. 1-(5'-Phosphoribosyl)-5-amino-4-(N-succinocarboxamide)-imidazole <=> 1-(5'-Phosphoribosyl)-5-amino-4-imidazolecarboxamide. 1-(5'-Phosphoribosyl)-5-amino-4-(N-succinocarboxamide)-imidazole <=> Fumarate + 1-(5'-Phosphoribosyl)-5-amino-4-imidazolecarboxamide (R04559, EC 4.3.2.2). Catalysed by adenylosuccinate lyase: F7P10_18080.
10. 1-(5'-Phosphoribosyl)-5-amino-4-imidazolecarboxamide => 1-(5'-Phosphoribosyl)-5-formamido-4-imidazolecarboxamide. 10-Formyltetrahydrofolate + 1-(5'-Phosphoribosyl)-5-amino-4-imidazolecarboxamide <=> Tetrahydrofolate + 1-(5'-Phosphoribosyl)-5-formamido-4-imidazolecarboxamide (R04560, EC 2.1.2.3). Catalysed by phosphoribosylaminoimidazolecarboxamide formyltransferase / IMP cyclohydrolase: purH (F7P10_12710).
11. 1-(5'-Phosphoribosyl)-5-formamido-4-imidazolecarboxamide <=> IMP. IMP + H2O <=> 1-(5'-Phosphoribosyl)-5-formamido-4-imidazolecarboxamide (R01127, EC 3.5.4.10). Catalysed by phosphoribosylaminoimidazolecarboxamide formyltransferase / IMP cyclohydrolase: purH.

## Purine degradation, xanthine => urea (module M00546, complete in this genome)
1. Xanthine => Urate. Xanthine + NAD+ + H2O <=> Urate + NADH + H+ (R02103, EC 1.17.1.4). Catalysed by xanthine dehydrogenase YagR molybdenum-binding subunit: F7P10_26500, F7P10_28105; xanthine dehydrogenase YagS FAD-binding subunit: F7P10_26495, F7P10_28100; xanthine dehydrogenase YagT iron-sulfur-binding subunit: F7P10_28095.
2. Urate => 5-Hydroxyisourate. Urate + Oxygen + H2O <=> 5-Hydroxyisourate + Hydrogen peroxide (R02106, EC 1.7.3.3). Catalysed by urate oxidase: pucL (F7P10_32560).
3. 5-Hydroxyisourate => 5-Hydroxy-2-oxo-4-ureido-2,5-dihydro-1H-imidazole-5-carboxylate. 5-Hydroxyisourate + H2O <=> 5-Hydroxy-2-oxo-4-ureido-2,5-dihydro-1H-imidazole-5-carboxylate (R06601, EC 3.5.2.17). Catalysed by 5-hydroxyisourate hydrolase: uraH (F7P10_32555).
4. 5-Hydroxy-2-oxo-4-ureido-2,5-dihydro-1H-imidazole-5-carboxylate => (S)-Allantoin. 5-Hydroxy-2-oxo-4-ureido-2,5-dihydro-1H-imidazole-5-carboxylate <=> (S)-Allantoin + CO2 (R06604, EC 4.1.1.97). Catalysed by 2-oxo-4-hydroxy-4-carboxy-5-ureidoimidazoline decarboxylase: uraD (F7P10_32550).
5. (S)-Allantoin <=> Allantoate. (S)-Allantoin + H2O <=> Allantoate (R02425, EC 3.5.2.5). Catalysed by allantoinase: F7P10_01335, allB (F7P10_32590).
6. Allantoate <=> Urea. Allantoate + H2O <=> (S)-Ureidoglycolate + Urea (R02422, EC 3.5.3.4). Catalysed by allantoicase: F7P10_32595.

## Adenine ribonucleotide degradation, AMP => Urate (module M00958, complete in this genome)
1. AMP => IMP. Reaction R00181. No gene is listed for this step.
2. IMP => Inosine. IMP + H2O <=> Inosine + Orthophosphate (R01126, EC 3.1.3.5). Catalysed by 5'-nucleotidase: F7P10_00135; 5'/3'-nucleotidase: surE (F7P10_20020).
3. From the substrate of step 1: AMP => Adenosine. AMP + H2O <=> Adenosine + Orthophosphate (R00183, EC 3.1.3.5). Catalysed by 5'-nucleotidase: F7P10_00135; 5'/3'-nucleotidase: surE.
4. Adenosine => Inosine. Adenosine + H2O <=> Inosine + Ammonia (R01560, EC 3.5.4.4). Catalysed by adenosine deaminase: F7P10_12440, add (F7P10_24095), F7P10_24790; purine-nucleoside/S-methyl-5'-thioadenosine phosphorylase / adenosine deaminase: pgeF (F7P10_37065).
5. Inosine <=> Hypoxanthine. Inosine + Orthophosphate <=> Hypoxanthine + alpha-D-Ribose 1-phosphate (R01863, EC 2.4.2.1). Catalysed by purine-nucleoside phosphorylase: F7P10_12425; purine-nucleoside/S-methyl-5'-thioadenosine phosphorylase / adenosine deaminase: pgeF.
6. Hypoxanthine => Xanthine. Hypoxanthine + NAD+ + H2O <=> Xanthine + NADH + H+ (R01768, EC 1.17.1.4). Catalysed by xanthine dehydrogenase YagR molybdenum-binding subunit: F7P10_26500, F7P10_28105; xanthine dehydrogenase YagS FAD-binding subunit: F7P10_26495, F7P10_28100; xanthine dehydrogenase YagT iron-sulfur-binding subunit: F7P10_28095.
7. Xanthine => Urate. Reaction R02103 (F7P10_26500, F7P10_28105, F7P10_26495, F7P10_28100, F7P10_28095), as in step 1 of module M00546.

## Guanine ribonucleotide biosynthesis, IMP => GDP,GTP (module M00050, complete in this genome)
1. IMP => Xanthosine 5'-phosphate. IMP + NAD+ + H2O <=> Xanthosine 5'-phosphate + NADH + H+ (R01130, EC 1.1.1.205). Catalysed by IMP dehydrogenase: guaB (F7P10_25440), F7P10_25445.
2. Xanthosine 5'-phosphate => GMP. ATP + Xanthosine 5'-phosphate + Ammonia <=> AMP + Diphosphate + GMP (R01230, EC 6.3.5.2). Catalysed by GMP synthase (glutamine-hydrolysing): guaA (F7P10_25485). Alternatively: ATP + Xanthosine 5'-phosphate + L-Glutamine + H2O <=> AMP + Diphosphate + GMP + L-Glutamate (R01231, EC 6.3.5.2). Catalysed by GMP synthase (glutamine-hydrolysing): guaA.
3. GMP <=> GDP. ATP + GMP <=> ADP + GDP (R00332, EC 2.7.4.8). Catalysed by guanylate kinase: F7P10_36685.
4. GDP <=> GTP. ATP + GDP <=> ADP + GTP (R00330, EC 2.7.4.6). Catalysed by nucleoside-diphosphate kinase: F7P10_07905.

## Adenine ribonucleotide biosynthesis, IMP => ADP,ATP (module M00049, complete in this genome)
1. IMP => N6-(1,2-Dicarboxyethyl)-AMP. GTP + IMP + L-Aspartate <=> GDP + Orthophosphate + N6-(1,2-Dicarboxyethyl)-AMP (R01135, EC 6.3.4.4). Catalysed by adenylosuccinate synthase: F7P10_18010, F7P10_35935.
2. N6-(1,2-Dicarboxyethyl)-AMP => AMP. N6-(1,2-Dicarboxyethyl)-AMP <=> Fumarate + AMP (R01083, EC 4.3.2.2). Catalysed by adenylosuccinate lyase: F7P10_18080.
3. AMP <=> ADP. ATP + AMP <=> 2 ADP (R00127, EC 2.7.4.3). Catalysed by adenylate kinase: F7P10_25095.
4. ADP <=> ATP. ATP + NDP <=> ADP + Nucleoside triphosphate (R00331, EC 2.7.4.6). Catalysed by nucleoside-diphosphate kinase: F7P10_07905.

## Deoxyribonucleotide biosynthesis, ADP/GDP/CDP/UDP => dATP/dGTP/dCTP/dUTP (module M00053, complete in this genome)
1. ADP => dADP. dADP + Thioredoxin disulfide + H2O <=> Thioredoxin + ADP (R02017, EC 1.17.4.1). Catalysed by ribonucleoside-diphosphate reductase alpha chain: F7P10_17775; ribonucleoside-diphosphate reductase beta chain: F7P10_17770.
2. dADP <=> dATP. ATP + dADP <=> ADP + dATP (R01137, EC 2.7.4.6). Catalysed by nucleoside-diphosphate kinase: F7P10_07905.
3. New starting compound: GDP => dGDP. dGDP + Thioredoxin disulfide + H2O <=> GDP + Thioredoxin (R02019, EC 1.17.4.1). Catalysed by ribonucleoside-diphosphate reductase alpha chain: F7P10_17775; ribonucleoside-diphosphate reductase beta chain: F7P10_17770.
4. dGDP <=> dGTP. ATP + dGDP <=> ADP + dGTP (R01857, EC 2.7.4.6). Catalysed by nucleoside-diphosphate kinase: F7P10_07905.
5. New starting compound: CDP => dCDP. dCDP + Thioredoxin disulfide + H2O <=> Thioredoxin + CDP (R02024, EC 1.17.4.1). Catalysed by ribonucleoside-diphosphate reductase alpha chain: F7P10_17775; ribonucleoside-diphosphate reductase beta chain: F7P10_17770.
6. dCDP => dCTP. ATP + dCDP <=> ADP + dCTP (R02326, EC 2.7.4.6). Catalysed by nucleoside-diphosphate kinase: F7P10_07905.
7. New starting compound: UDP => dUDP. dUDP + Thioredoxin disulfide + H2O <=> Thioredoxin + UDP (R02018, EC 1.17.4.1). Catalysed by ribonucleoside-diphosphate reductase alpha chain: F7P10_17775; ribonucleoside-diphosphate reductase beta chain: F7P10_17770.
8. dUDP => dUTP. ATP + dUDP <=> ADP + dUTP (R02331, EC 2.7.4.6). Catalysed by nucleoside-diphosphate kinase: F7P10_07905.

## Guanine ribonucleotide degradation, GMP => Urate (module M00959, partly present)
1. GMP => Guanosine. GMP + H2O <=> Guanosine + Orthophosphate (R01227, EC 3.1.3.5). Catalysed by 5'-nucleotidase: F7P10_00135; 5'/3'-nucleotidase: surE.
2. Guanosine <=> Guanine. Guanosine + Orthophosphate <=> Guanine + alpha-D-Ribose 1-phosphate (R02147, EC 2.4.2.1). Catalysed by purine-nucleoside phosphorylase: F7P10_12425; purine-nucleoside/S-methyl-5'-thioadenosine phosphorylase / adenosine deaminase: pgeF.
3. Guanine => Xanthine. Reaction R01676. No gene is listed for this step.
4. Xanthine => Urate. Reaction R02103 (F7P10_26500, F7P10_28105, F7P10_26495, F7P10_28100, F7P10_28095), as in step 1 of module M00546.

## Further reactions
  D-Ribose 5-phosphate => 5-Phospho-alpha-D-ribose 1-diphosphate. ATP + D-Ribose 5-phosphate <=> AMP + 5-Phospho-alpha-D-ribose 1-diphosphate (R01049, EC 2.7.6.1). Catalysed by ribose-phosphate pyrophosphokinase: F7P10_29870.
  1-(5'-Phosphoribosyl)-5-amino-4-imidazolecarboxamide <=> 5-Amino-4-imidazolecarboxyamide. 1-(5'-Phosphoribosyl)-5-amino-4-imidazolecarboxamide + Diphosphate <=> 5-Amino-4-imidazolecarboxyamide + 5-Phospho-alpha-D-ribose 1-diphosphate (R04378, EC 2.4.2.7). Catalysed by adenine phosphoribosyltransferase: F7P10_40215.
  AMP => Adenine. AMP + H2O <=> Adenine + D-Ribose 5-phosphate (R00182, EC 3.2.2.4). Catalysed by AMP nucleosidase: F7P10_23470.
  Hypoxanthine => IMP. IMP + Diphosphate <=> Hypoxanthine + 5-Phospho-alpha-D-ribose 1-diphosphate (R01132, EC 2.4.2.8). Catalysed by hypoxanthine phosphoribosyltransferase: hpt (F7P10_16815).
  Adenine <=> Deoxyadenosine. Deoxyadenosine + Orthophosphate <=> Adenine + 2-Deoxy-D-ribose 1-phosphate (R02557, EC 2.4.2.1). Catalysed by purine-nucleoside phosphorylase: F7P10_12425.
  dAMP <=> dADP. ATP + dAMP <=> ADP + dADP (R01547, EC 2.7.4.3). Catalysed by adenylate kinase: F7P10_25095.
  dAMP <=> Deoxyadenosine. dAMP + H2O <=> Deoxyadenosine + Orthophosphate (R02088, EC 3.1.3.5). Catalysed by 5'-nucleotidase: F7P10_00135; 5'/3'-nucleotidase: surE.
  Deoxyadenosine => Deoxyinosine. Deoxyadenosine + H2O <=> Deoxyinosine + Ammonia (R02556, EC 3.5.4.4). Catalysed by adenosine deaminase: F7P10_12440, add, F7P10_24790.
  Deoxyinosine <=> Hypoxanthine. Deoxyinosine + Orthophosphate <=> Hypoxanthine + 2-Deoxy-D-ribose 1-phosphate (R02748, EC 2.4.2.1). Catalysed by purine-nucleoside phosphorylase: F7P10_12425.
  AMP <=> Adenine. AMP + Diphosphate <=> Adenine + 5-Phospho-alpha-D-ribose 1-diphosphate (R00190, EC 2.4.2.7). Catalysed by adenine phosphoribosyltransferase: F7P10_40215.
  Adenosine <=> AMP. ATP + Adenosine <=> ADP + AMP (R00185, EC 2.7.1.20). Catalysed by adenosine kinase: F7P10_36250.
  Adenosine <=> Adenine. Adenosine + Orthophosphate <=> Adenine + alpha-D-Ribose 1-phosphate (R01561, EC 2.4.2.1). Catalysed by purine-nucleoside phosphorylase: F7P10_12425; purine-nucleoside/S-methyl-5'-thioadenosine phosphorylase / adenosine deaminase: pgeF.
  Xanthine => Xanthosine 5'-phosphate. Xanthosine 5'-phosphate + Diphosphate <=> Xanthine + 5-Phospho-alpha-D-ribose 1-diphosphate (R02142, EC 2.4.2.8). Catalysed by hypoxanthine phosphoribosyltransferase: hpt.
  Xanthosine 5'-phosphate => Xanthosine. Xanthosine 5'-phosphate + H2O <=> Xanthosine + Orthophosphate (R02719, EC 3.1.3.5). Catalysed by 5'-nucleotidase: F7P10_00135; 5'/3'-nucleotidase: surE.
  Xanthosine <=> Xanthine. Xanthosine + Orthophosphate <=> Xanthine + alpha-D-Ribose 1-phosphate (R02297, EC 2.4.2.1). Catalysed by purine-nucleoside phosphorylase: F7P10_12425.
  Urea => HCO3- + Ammonia. Urea + 2 H2O <=> HCO3- + 2 Ammonia (R13420, EC 3.5.1.5). Catalysed by urease subunit alpha: F7P10_02460; urease subunit beta: F7P10_02455; urease subunit gamma: F7P10_02450.
  Carbamoyl phosphate => HCO3- + Ammonia. ATP + Ammonia + HCO3- <=> ADP + Carbamoyl phosphate + H2O (R00150, EC 2.7.2.2). Catalysed by carbamate kinase: arcC (F7P10_01155).
  ADP => P1,P4-Bis(5'-adenosyl)tetraphosphate. ADP + ATP <=> Orthophosphate + P1,P4-Bis(5'-adenosyl)tetraphosphate (R00126, EC 2.7.7.53). Catalysed by ATP adenylyltransferase: F7P10_40130.
  ATP => 3',5'-Cyclic AMP. ATP <=> 3',5'-Cyclic AMP + Diphosphate (R00089, EC 4.6.1.1). Catalysed by adenylate cyclase: F7P10_01575, F7P10_12245, F7P10_19505, F7P10_24055.
  3',5'-Cyclic AMP => AMP. 3',5'-Cyclic AMP + H2O <=> AMP (R00191, EC 3.1.4.53). Catalysed by 3',5'-cyclic-AMP phosphodiesterase: F7P10_25110.
  GMP => IMP. IMP + Ammonia + NADP+ <=> GMP + NADPH + H+ (R01134, EC 1.7.1.7). Catalysed by GMP reductase: F7P10_40500.
  Guanine => GMP. GMP + Diphosphate <=> Guanine + 5-Phospho-alpha-D-ribose 1-diphosphate (R01229, EC 2.4.2.8). Catalysed by hypoxanthine phosphoribosyltransferase: hpt.
  dGTP => dGMP. dGTP + H2O <=> dGMP + Diphosphate (R01855, EC 3.6.1.-). Catalysed by XTP/dITP diphosphohydrolase: rdgB (F7P10_27525).
  dGMP <=> Deoxyguanosine. dGMP + H2O <=> Deoxyguanosine + Orthophosphate (R01968, EC 3.1.3.5). Catalysed by 5'-nucleotidase: F7P10_00135; 5'/3'-nucleotidase: surE.
  dGMP <=> dGDP. ATP + dGMP <=> ADP + dGDP (R02090, EC 2.7.4.8). Catalysed by guanylate kinase: F7P10_36685.
  N6-Succino-2-amino-2'-deoxyadenylate => dZMP. N6-Succino-2-amino-2'-deoxyadenylate <=> dZMP + Fumarate (R12851, EC 4.3.2.2). Catalysed by adenylosuccinate lyase: F7P10_18080.
  dZMP => dZDP. dZMP + ATP <=> dZDP + ADP (R12852, EC 2.7.4.8). Catalysed by guanylate kinase: F7P10_36685.
  dZDP => dZTP. dZDP + ATP <=> dZTP + ADP (R12853, EC 2.7.4.6). Catalysed by nucleoside-diphosphate kinase: F7P10_07905.
  Deoxyguanosine <=> Guanine. Deoxyguanosine + Orthophosphate <=> Guanine + 2-Deoxy-D-ribose 1-phosphate (R01969, EC 2.4.2.1). Catalysed by purine-nucleoside phosphorylase: F7P10_12425.
  dGTP => Deoxyguanosine. dGTP + H2O <=> Deoxyguanosine + Triphosphate (R01856, EC 3.1.5.1). Catalysed by dGTPase: F7P10_35675.
  GTP => Guanosine 3'-diphosphate 5'-triphosphate. ATP + GTP <=> AMP + Guanosine 3'-diphosphate 5'-triphosphate (R00429, EC 2.7.6.5). Catalysed by GTP diphosphokinase / guanosine-3',5'-bis(diphosphate) 3'-diphosphatase: F7P10_40220.
  Guanosine 3'-diphosphate 5'-triphosphate <=> Guanosine 3',5'-bis(diphosphate). Guanosine 3'-diphosphate 5'-triphosphate + H2O <=> Guanosine 3',5'-bis(diphosphate) + Orthophosphate (R03409, EC 3.6.1.11, 3.6.1.40). Catalysed by exopolyphosphatase / guanosine-5'-triphosphate,3'-diphosphate pyrophosphatase: F7P10_04015, F7P10_05830, F7P10_30045.
  Guanosine 3',5'-bis(diphosphate) <=> GDP. Guanosine 3',5'-bis(diphosphate) + H2O <=> GDP + Diphosphate (R00336, EC 3.1.7.2). Catalysed by GTP diphosphokinase / guanosine-3',5'-bis(diphosphate) 3'-diphosphatase: F7P10_40220; guanosine-3',5'-bis(diphosphate) 3'-pyrophosphohydrolase: F7P10_12040.
  GTP => 3',5'-Cyclic GMP. GTP <=> 3',5'-Cyclic GMP + Diphosphate (R00434, EC 4.6.1.1). Catalysed by adenylate cyclase: F7P10_01575, F7P10_12245, F7P10_19505, F7P10_24055.
  IDP <=> ITP. ATP + IDP <=> ADP + ITP (R00722, EC 2.7.4.6). Catalysed by nucleoside-diphosphate kinase: F7P10_07905.
  ITP => IMP. ITP + H2O <=> IMP + Diphosphate (R00720, EC 3.6.1.66). Catalysed by XTP/dITP diphosphohydrolase: rdgB.
  XTP => Xanthosine 5'-phosphate. XTP + H2O <=> Xanthosine 5'-phosphate + Diphosphate (R02720, EC 3.6.1.66). Catalysed by XTP/dITP diphosphohydrolase: rdgB.
  dIDP <=> dITP. ATP + dIDP <=> ADP + dITP (R03530, EC 2.7.4.6). Catalysed by nucleoside-diphosphate kinase: F7P10_07905.
  dITP => 2'-Deoxyinosine 5'-phosphate. dITP + H2O <=> 2'-Deoxyinosine 5'-phosphate + Diphosphate (R03531, EC 3.6.1.66). Catalysed by XTP/dITP diphosphohydrolase: rdgB.
  3'-AMP => Adenosine. 3'-AMP + H2O <=> Adenosine + Orthophosphate (R01562, EC 3.1.3.6). Catalysed by 5'/3'-nucleotidase: surE.
  Guanosine 3'-phosphate => Guanosine. Guanosine 3'-phosphate + H2O <=> Guanosine + Orthophosphate (R02148, EC 3.1.3.6). Catalysed by 5'/3'-nucleotidase: surE.
  Sulfate => Adenylyl sulfate. ATP + Sulfate <=> Diphosphate + Adenylyl sulfate (R00529, EC 2.7.7.4). Catalysed by sulfate adenylyltransferase subunit 1: F7P10_29900; sulfate adenylyltransferase: cysC (F7P10_29980).
  Adenylyl sulfate => P1,P4-Bis(5'-adenosyl)tetraphosphate. Adenylyl sulfate + ATP <=> Sulfate + P1,P4-Bis(5'-adenosyl)tetraphosphate (R01618, EC 2.7.7.53). Catalysed by ATP adenylyltransferase: F7P10_40130.

## Modules complete in this genome
  De novo purine biosynthesis, PRPP + glutamine => IMP (M00048)
  Adenine ribonucleotide biosynthesis, IMP => ADP,ATP (M00049)
  Guanine ribonucleotide biosynthesis, IMP => GDP,GTP (M00050)
  Deoxyribonucleotide biosynthesis, ADP/GDP/CDP/UDP => dATP/dGTP/dCTP/dUTP (M00053)
  PRPP biosynthesis, ribose-5P => PRPP (M00005)
  Purine degradation, xanthine => urea (M00546)
  Adenine ribonucleotide degradation, AMP => Urate (M00958)
